2-deoxy-D-ribose 1-phosphate degradation in Heterorhabditis bacteriophora

Class: Carbohydrate degradation. Proteins placed by automatic annotation (unreviewed entries).

Member: thioredoxin-dependent peroxiredoxin (EC 1.11.1.24). Genes: A0A1I7XB62
  a hydroperoxide + [thioredoxin]-dithiol = an alcohol + [thioredoxin]-disulfide + H2O [RHEA:62620]
